Organism: Flavobacterium psychrotolerans. Proteins placed by automatic annotation (unreviewed entries).

Sub-pathway: pyridoxine 5'-phosphate from D-erythrose 4-phosphate
Step 3 of 5: phosphoserine transaminase (EC 2.6.1.52). Genes: serC (DB895_08350, A0A2U1JJ55)
  O-phospho-L-serine + 2-oxoglutarate = 3-phosphooxypyruvate + L-glutamate [RHEA:14329]
  4-(phosphooxy)-L-threonine + 2-oxoglutarate = (R)-3-hydroxy-2-oxo-4-phosphooxybutanoate + L-glutamate [RHEA:16573]
Step 5 of 5: pyridoxine 5'-phosphate synthase (EC 2.6.99.2). Genes: pdxJ (DB895_01990, A0A2U1JNN0)
  3-amino-2-oxopropyl phosphate + 1-deoxy-D-xylulose 5-phosphate = pyridoxine 5'-phosphate + phosphate + 2 H2O + H(+) [RHEA:15265]

Pathway: pyridoxine 5'-phosphate biosynthesis (cofactor biosynthesis) in Flavobacterium psychrotolerans.
